A KEGG organism pathway
Organism: Planococcus donghaensis (Prokaryotes > Bacteria > Bacilli > Planococcus)
Projected from a reference pathway through KEGG orthologs, so not all of it need apply to this organism.

Reactions:
3-[(3aS,4S,5R,7aS)-5-Hydroxy-7a-methyl-1-oxooctahydro-1H-inden-4-yl]-3-oxopropanoyl-CoA => Acetyl-CoA + (3aS,4S,5R,7aS)-5-Hydroxy-7a-methyl-1-oxooctahydro-1H-indene-4-carboxyl-CoA. 3-[(3aS,4S,5R,7aS)-5-Hydroxy-7a-methyl-1-oxooctahydro-1H-inden-4-yl]-3-oxopropanoyl-CoA + CoA <=> (3aS,4S,5R,7aS)-5-Hydroxy-7a-methyl-1-oxooctahydro-1H-indene-4-carboxyl-CoA + Acetyl-CoA (R13479, EC 2.3.1.16). Catalysed by acetyl-CoA acyltransferase: BCM40_10865, BCM40_13875.
9-Carboxy-6-methyl-3,7-dioxononanoyl-CoA => Acetyl-CoA + 7-Carboxy-4-methyl-5-oxoheptanoyl-CoA. 9-Carboxy-6-methyl-3,7-dioxononanoyl-CoA + CoA <=> 7-Carboxy-4-methyl-5-oxoheptanoyl-CoA + Acetyl-CoA (R13483, EC 2.3.1.16). Catalysed by acetyl-CoA acyltransferase: BCM40_10865, BCM40_13875.
3,24-Dioxocholest-4-en-26-oyl-CoA => Propanoyl-CoA + 3-Oxochol-4-en-24-oyl-CoA. 3,24-Dioxocholest-4-en-26-oyl-CoA + CoA <=> 3-Oxochol-4-en-24-oyl-CoA + Propanoyl-CoA (R13467, EC 2.3.1.16). Catalysed by acetyl-CoA acyltransferase: BCM40_10865, BCM40_13875.
3,22-Dioxochol-4-en-24-oyl-CoA => Acetyl-CoA + 3-Oxopregnene-20-carboxyl-CoA. 3,22-Dioxochol-4-en-24-oyl-CoA + CoA <=> 3-Oxopregnene-20-carboxyl-CoA + Acetyl-CoA (R13471, EC 2.3.1.16). Catalysed by acetyl-CoA acyltransferase: BCM40_10865, BCM40_13875.

This pathway is Steroid degradation - Planococcus donghaensis.
KEGG pathway pdg00984
Class: Metabolism > Xenobiotics biodegradation and metabolism
